Peptidoglycan biosynthesis in Massilia psychrophila

Class: Cell wall biogenesis. Proteins placed by automatic annotation (unreviewed entries).

Member: D-alanine--D-alanine ligase (EC 6.3.2.4). Genes: ddl (CR103_02840, A0A2G8T610)
  2 D-alanine + ATP = D-alanyl-D-alanine + ADP + phosphate + H(+) [RHEA:11224]
Member: UDP-N-acetylmuramate dehydrogenase (EC 1.3.1.98). Genes: murB (CR103_03970, A0A2G8T5D1)
  UDP-N-acetyl-alpha-D-muramate + NADP(+) = UDP-N-acetyl-3-O-(1-carboxyvinyl)-alpha-D-glucosamine + NADPH + H(+) [RHEA:12248]
Member: glutamate racemase (EC 5.1.1.3). Genes: murI (CR103_19185, A0A2G8SWN5)
  L-glutamate = D-glutamate [RHEA:12813]
Member: UDP-N-acetylmuramoyl-L-alanine--D-glutamate ligase (EC 6.3.2.9). Genes: murD (CR103_02860, A0A2G8T646)
  UDP-N-acetyl-alpha-D-muramoyl-L-alanine + D-glutamate + ATP = UDP-N-acetyl-alpha-D-muramoyl-L-alanyl-D-glutamate + ADP + phosphate + H(+) [RHEA:16429]
Member: UDP-N-acetylglucosamine 1-carboxyvinyltransferase (EC 2.5.1.7). Genes: murA (CR103_06490, A0A2G8T3B7)
  phosphoenolpyruvate + UDP-N-acetyl-alpha-D-glucosamine = UDP-N-acetyl-3-O-(1-carboxyvinyl)-alpha-D-glucosamine + phosphate [RHEA:18681]
Member: UDP-N-acetylmuramate--L-alanine ligase (EC 6.3.2.8). Genes: murC (CR103_02845, A0A2G8T5Y7)
  UDP-N-acetyl-alpha-D-muramate + L-alanine + ATP = UDP-N-acetyl-alpha-D-muramoyl-L-alanine + ADP + phosphate + H(+) [RHEA:23372]
Member: UDP-N-acetylmuramoyl-L-alanyl-D-glutamate--2,6-diaminopimelate ligase (EC 6.3.2.13). Genes: murE (CR103_02875, A0A2G8T690)
  UDP-N-acetyl-alpha-D-muramoyl-L-alanyl-D-glutamate + meso-2,6-diaminopimelate + ATP = UDP-N-acetyl-alpha-D-muramoyl-L-alanyl-gamma-D-glutamyl-meso-2,6-diaminopimelate + ADP + phosphate + H(+) [RHEA:23676]
Member: peptidoglycan glycosyltransferase (EC 2.4.99.28). Genes: CR103_16295 (A0A2G8SYG0), CR103_14550 (A0A2G8SZ53), mrdB (CR103_08985, A0A2G8T208), CR103_05155 (A0A2G8T479), ftsW (CR103_02855, A0A2G8T6Z0), mtgA (CR103_01715, A0A2G8T707)
  [GlcNAc-(1->4)-Mur2Ac(oyl-L-Ala-gamma-D-Glu-L-Lys-D-Ala-D-Ala)](n)-di-trans,octa-cis-undecaprenyl diphosphate + beta-D-GlcNAc-(1->4)-Mur2Ac(oyl-L-Ala-gamma-D-Glu-L-Lys-D-Ala-D-Ala)-di-trans,octa-cis-undecaprenyl diphosphate = [GlcNAc-(1->4)-Mur2Ac(oyl-L-Ala-gamma-D-Glu-L-Lys-D-Ala-D-Ala)](n+1)-di-trans,octa-cis-undecaprenyl diphosphate + di-trans,octa-cis-undecaprenyl diphosphate + H(+) [RHEA:23708]
Member: UDP-N-acetylmuramoyl-tripeptide--D-alanyl-D-alanine ligase (EC 6.3.2.10). Genes: murF (CR103_02870, A0A2G8T5X7)
  D-alanyl-D-alanine + UDP-N-acetyl-alpha-D-muramoyl-L-alanyl-gamma-D-glutamyl-meso-2,6-diaminopimelate + ATP = UDP-N-acetyl-alpha-D-muramoyl-L-alanyl-gamma-D-glutamyl-meso-2,6-diaminopimeloyl-D-alanyl-D-alanine + ADP + phosphate + H(+) [RHEA:28374]
Member: phospho-N-acetylmuramoyl-pentapeptide-transferase (EC 2.7.8.13). Genes: mraY (CR103_02865, A0A2G8T644)
  UDP-N-acetyl-alpha-D-muramoyl-L-alanyl-gamma-D-glutamyl-meso-2,6-diaminopimeloyl-D-alanyl-D-alanine + di-trans,octa-cis-undecaprenyl phosphate = di-trans,octa-cis-undecaprenyl diphospho-N-acetyl-alpha-D-muramoyl-L-alanyl-D-glutamyl-meso-2,6-diaminopimeloyl-D-alanyl-D-alanine + UMP [RHEA:28386]
Member: undecaprenyldiphospho-muramoylpentapeptide beta-N-acetylglucosaminyltransferase (EC 2.4.1.227). Genes: murG (CR103_02850, A0A2G8T5X2)
  di-trans,octa-cis-undecaprenyl diphospho-N-acetyl-alpha-D-muramoyl-L-alanyl-D-glutamyl-meso-2,6-diaminopimeloyl-D-alanyl-D-alanine + UDP-N-acetyl-alpha-D-glucosamine = di-trans,octa-cis-undecaprenyl diphospho-[N-acetyl-alpha-D-glucosaminyl-(1->4)]-N-acetyl-alpha-D-muramoyl-L-alanyl-D-glutamyl-meso-2,6-diaminopimeloyl-D-alanyl-D-alanine + UDP + H(+) [RHEA:31227]
Other members. Genes: CR103_19720 (A0A2G8SWJ7), mrdA (CR103_08980, A0A2G8T1Z0), CR103_04460 (A0A2G8T4T6), ftsI (CR103_02880, A0A2G8T5Z1), mviN (CR103_03775, A0A2G8T6B2)
